A KEGG organism pathway
Organism: Neoundibacterium piscinae (Prokaryotes > Bacteria > Betaproteobacteria > Neoundibacterium)
The steps and any description are KEGG's general ones. This genome's genes are matched to them by orthology.

## Reaction sequence 1
1) Phosphoenolpyruvate + CO2 => Oxaloacetate. Orthophosphate + Oxaloacetate <=> H2O + Phosphoenolpyruvate + CO2 (R00345, EC 4.1.1.31). Catalysed by phosphoenolpyruvate carboxylase: ppc (EJG51_006695).
2) Oxaloacetate => (S)-Malate. (S)-Malate + NAD+ <=> Oxaloacetate + NADH + H+ (R00342, EC 1.1.1.37). Catalysed by malate dehydrogenase: EJG51_001775.

## Reaction sequence 2 (genes listed for only part of it)
1) CO2 + D-Ribulose 1,5-bisphosphate => 3-Phospho-D-glycerate. Reaction R00024. No gene is listed for this step.
2) 3-Phospho-D-glycerate => 3-Phospho-D-glyceroyl phosphate. ATP + 3-Phospho-D-glycerate <=> ADP + 3-Phospho-D-glyceroyl phosphate (R01512, EC 2.7.2.3). Catalysed by phosphoglycerate kinase: EJG51_006410.
3) 3-Phospho-D-glyceroyl phosphate => D-Glyceraldehyde 3-phosphate. D-Glyceraldehyde 3-phosphate + Orthophosphate + NAD+ <=> 3-Phospho-D-glyceroyl phosphate + NADH + H+ (R01061, EC 1.2.1.12). Catalysed by glyceraldehyde 3-phosphate dehydrogenase (phosphorylating): gap (EJG51_004130).
4) D-Glyceraldehyde 3-phosphate <=> Glycerone phosphate (R01015, EC 5.3.1.1). Catalysed by triosephosphate isomerase (TIM): EJG51_005760.
5) D-Glyceraldehyde 3-phosphate + Glycerone phosphate => D-Fructose 1,6-bisphosphate. D-Fructose 1,6-bisphosphate <=> Glycerone phosphate + D-Glyceraldehyde 3-phosphate (R01068, EC 4.1.2.13). Catalysed by fructose-bisphosphate aldolase, class II: EJG51_006400.
6) D-Fructose 1,6-bisphosphate => D-Fructose 6-phosphate. D-Fructose 1,6-bisphosphate + H2O <=> D-Fructose 6-phosphate + Orthophosphate (R00762, EC 3.1.3.11). Catalysed by fructose-1,6-bisphosphatase I: EJG51_007400.
7) D-Fructose 6-phosphate + D-Glyceraldehyde 3-phosphate <=> D-Erythrose 4-phosphate + D-Xylulose 5-phosphate (R01067, EC 2.2.1.1). Catalysed by transketolase: tkt (EJG51_004140).
8) D-Erythrose 4-phosphate + Glycerone phosphate => Sedoheptulose 1,7-bisphosphate. Sedoheptulose 1,7-bisphosphate <=> Glycerone phosphate + D-Erythrose 4-phosphate (R01829, EC 4.1.2.13). Catalysed by fructose-bisphosphate aldolase, class II: EJG51_006400.
9) From the product of step 7: D-Erythrose 4-phosphate + D-Fructose 6-phosphate => Sedoheptulose 7-phosphate + D-Glyceraldehyde 3-phosphate. Sedoheptulose 7-phosphate + D-Glyceraldehyde 3-phosphate <=> D-Erythrose 4-phosphate + D-Fructose 6-phosphate (R08575, EC 2.2.1.2). Catalysed by transaldolase: tal (EJG51_006515).
10) From the product of step 8: Sedoheptulose 1,7-bisphosphate => Sedoheptulose 7-phosphate. Reaction R01845. No gene is listed for this step.
11) Sedoheptulose 7-phosphate + D-Glyceraldehyde 3-phosphate <=> D-Ribose 5-phosphate + D-Xylulose 5-phosphate (R01641, EC 2.2.1.1). Catalysed by transketolase: tkt.
12) D-Ribose 5-phosphate <=> D-Ribulose 5-phosphate (R01056, EC 5.3.1.6). Catalysed by ribose 5-phosphate isomerase A: rpiA (EJG51_003755).
13) From the product of step 11: D-Xylulose 5-phosphate => D-Ribulose 5-phosphate. D-Ribulose 5-phosphate <=> D-Xylulose 5-phosphate (R01529, EC 5.1.3.1). Catalysed by ribulose-phosphate 3-epimerase: rpe (EJG51_014955).
14) D-Ribulose 5-phosphate => D-Ribulose 1,5-bisphosphate. Reaction R01523. No gene is listed for this step.

## Further reactions
  (S)-Malate <=> Pyruvate + CO2. (S)-Malate + NADP+ <=> Pyruvate + CO2 + NADPH + H+ (R00216, EC 1.1.1.40). Catalysed by malate dehydrogenase (oxaloacetate-decarboxylating)(NADP+): EJG51_017990.

The pathway described above: Carbon fixation in photosynthetic organisms - Neoundibacterium piscinae
KEGG pathway upi00710
Class: Metabolism > Energy metabolism

## Modules complete in this genome
  CAM (Crassulacean acid metabolism), dark (M00168)
